L-leucine degradation in Sparus aurata

Class: Amino-acid degradation. Proteins placed by automatic annotation (unreviewed entries).

Sub-pathway: (S)-3-hydroxy-3-methylglutaryl-CoA from 3-isovaleryl-CoA
Step 1 of 3: isovaleryl-CoA dehydrogenase (EC 1.3.8.4); short-chain acyl-CoA dehydrogenase (EC 1.3.8.1). Genes: ivd (A0A671YL62)
  3-methylbutanoyl-CoA + oxidized [electron-transfer flavoprotein] + H(+) = 3-methylbut-2-enoyl-CoA + reduced [electron-transfer flavoprotein] [RHEA:12276]
  pentanoyl-CoA + oxidized [electron-transfer flavoprotein] + H(+) = (2E)-pentenoyl-CoA + reduced [electron-transfer flavoprotein] [RHEA:43456]
  butanoyl-CoA + oxidized [electron-transfer flavoprotein] + H(+) = (2E)-butenoyl-CoA + reduced [electron-transfer flavoprotein] [RHEA:24004]
  hexanoyl-CoA + oxidized [electron-transfer flavoprotein] + H(+) = (2E)-hexenoyl-CoA + reduced [electron-transfer flavoprotein] [RHEA:43464]
Step 1 of 3: isovaleryl-CoA dehydrogenase (EC 1.3.8.4); short-chain acyl-CoA dehydrogenase (EC 1.3.8.1). Genes: ivd (A0A671YM25)
  3-methylbutanoyl-CoA + oxidized [electron-transfer flavoprotein] + H(+) = 3-methylbut-2-enoyl-CoA + reduced [electron-transfer flavoprotein] [RHEA:12276]
  hexanoyl-CoA + oxidized [electron-transfer flavoprotein] + H(+) = (2E)-hexenoyl-CoA + reduced [electron-transfer flavoprotein] [RHEA:43464]
  butanoyl-CoA + oxidized [electron-transfer flavoprotein] + H(+) = (2E)-butenoyl-CoA + reduced [electron-transfer flavoprotein] [RHEA:24004]
  pentanoyl-CoA + oxidized [electron-transfer flavoprotein] + H(+) = (2E)-pentenoyl-CoA + reduced [electron-transfer flavoprotein] [RHEA:43456]
Step 1 of 3: isovaleryl-CoA dehydrogenase (EC 1.3.8.4); short-chain acyl-CoA dehydrogenase (EC 1.3.8.1). Genes: ivd (A0A671YP20)
  3-methylbutanoyl-CoA + oxidized [electron-transfer flavoprotein] + H(+) = 3-methylbut-2-enoyl-CoA + reduced [electron-transfer flavoprotein] [RHEA:12276]
  hexanoyl-CoA + oxidized [electron-transfer flavoprotein] + H(+) = (2E)-hexenoyl-CoA + reduced [electron-transfer flavoprotein] [RHEA:43464]
  pentanoyl-CoA + oxidized [electron-transfer flavoprotein] + H(+) = (2E)-pentenoyl-CoA + reduced [electron-transfer flavoprotein] [RHEA:43456]
  butanoyl-CoA + oxidized [electron-transfer flavoprotein] + H(+) = (2E)-butenoyl-CoA + reduced [electron-transfer flavoprotein] [RHEA:24004]
Step 2 of 3: methylcrotonoyl-CoA carboxylase (EC 6.4.1.4). Genes: si:ch211-198n5.11 (A0A671VQT2), mccc2 (A0A671XDF2)
  3-methylbut-2-enoyl-CoA + hydrogencarbonate + ATP = 3-methyl-(2E)-glutaconyl-CoA + ADP + phosphate + H(+) [RHEA:13589]
